Pathway: Valine, leucine and isoleucine degradation - Dickeya ananatis
KEGG pathway dad00280
Organism: Dickeya ananatis (Prokaryotes > Bacteria > Enterobacteria > Dickeya)
Projected from a reference pathway through KEGG orthologs, so not all of it need apply to this organism.
Only part of this genome's gene assignments is listed here.
Class: Metabolism > Amino acid metabolism

## Reactions
  L-Leucine <=> 4-Methyl-2-oxopentanoate. L-Leucine + 2-Oxoglutarate <=> 4-Methyl-2-oxopentanoate + L-Glutamate (R01090, EC 2.6.1.42). Catalysed by branched-chain amino acid aminotransferase: ilvE (V6C41_06745), V6C41_15175, V6C41_19610.
  Enzyme N6-(dihydrolipoyl)lysine => Enzyme N6-(lipoyl)lysine. Enzyme N6-(dihydrolipoyl)lysine + NAD+ <=> Enzyme N6-(lipoyl)lysine + NADH + H+ (R07618, EC 1.8.1.4). Catalysed by dihydrolipoyl dehydrogenase: lpdA (V6C41_04505).
  2-Methylbut-2-enoyl-CoA => (2S,3S)-3-Hydroxy-2-methylbutanoyl-CoA. (2S,3S)-3-Hydroxy-2-methylbutanoyl-CoA <=> 2-Methylbut-2-enoyl-CoA + H2O (R04204, EC 4.2.1.17). Catalysed by 3-hydroxyacyl-CoA dehydrogenase / enoyl-CoA hydratase / 3-hydroxybutyryl-CoA epimerase: fadJ (V6C41_00865); 3-hydroxyacyl-CoA dehydrogenase / enoyl-CoA hydratase / 3-hydroxybutyryl-CoA epimerase / enoyl-CoA isomerase: fadB (V6C41_07965).
  (2S,3S)-3-Hydroxy-2-methylbutanoyl-CoA <=> 2-Methylacetoacetyl-CoA. (2S,3S)-3-Hydroxy-2-methylbutanoyl-CoA + NAD+ <=> 2-Methylacetoacetyl-CoA + NADH + H+ (R04203, EC 1.1.1.35). Catalysed by 3-hydroxyacyl-CoA dehydrogenase / enoyl-CoA hydratase / 3-hydroxybutyryl-CoA epimerase: fadJ; 3-hydroxyacyl-CoA dehydrogenase / enoyl-CoA hydratase / 3-hydroxybutyryl-CoA epimerase / enoyl-CoA isomerase: fadB.
  2-Methylacetoacetyl-CoA => Propanoyl-CoA + Acetyl-CoA. Propanoyl-CoA + Acetyl-CoA <=> CoA + 2-Methylacetoacetyl-CoA (R00927, EC 2.3.1.16). Catalysed by acetyl-CoA acyltransferase: fadI (V6C41_00870), fadA (V6C41_07970).
  Acetyl-CoA <=> Acetoacetyl-CoA. 2 Acetyl-CoA <=> CoA + Acetoacetyl-CoA (R00238, EC 2.3.1.16). Catalysed by acetyl-CoA acyltransferase: fadI, fadA.
  2-Methylprop-2-enoyl-CoA => (S)-3-Hydroxyisobutyryl-CoA. 2-Methylprop-2-enoyl-CoA + H2O <=> (S)-3-Hydroxyisobutyryl-CoA (R04224, EC 4.2.1.17). Catalysed by 3-hydroxyacyl-CoA dehydrogenase / enoyl-CoA hydratase / 3-hydroxybutyryl-CoA epimerase: fadJ; 3-hydroxyacyl-CoA dehydrogenase / enoyl-CoA hydratase / 3-hydroxybutyryl-CoA epimerase / enoyl-CoA isomerase: fadB.
  3-Methylcrotonyl-CoA <=> 3-Hydroxyisovaleryl-CoA. 3-Hydroxyisovaleryl-CoA <=> 3-Methylcrotonyl-CoA + H2O (R04137, EC 4.2.1.17). Catalysed by 3-hydroxyacyl-CoA dehydrogenase / enoyl-CoA hydratase / 3-hydroxybutyryl-CoA epimerase: fadJ; 3-hydroxyacyl-CoA dehydrogenase / enoyl-CoA hydratase / 3-hydroxybutyryl-CoA epimerase / enoyl-CoA isomerase: fadB.
  L-Valine <=> 3-Methyl-2-oxobutanoic acid. L-Valine + 2-Oxoglutarate <=> 3-Methyl-2-oxobutanoic acid + L-Glutamate (R01214, EC 2.6.1.42). Catalysed by branched-chain amino acid aminotransferase: ilvE, V6C41_15175, V6C41_19610.
  2-Methyl-3-oxopropanoate => Propanoyl-CoA. 2-Methyl-3-oxopropanoate + CoA + NAD+ <=> Propanoyl-CoA + CO2 + NADH + H+ (R00922, EC 1.2.1.27). Catalysed by malonate-semialdehyde dehydrogenase (acetylating) / methylmalonate-semialdehyde dehydrogenase: V6C41_11790.
  L-Isoleucine <=> (S)-3-Methyl-2-oxopentanoic acid. L-Isoleucine + 2-Oxoglutarate <=> (S)-3-Methyl-2-oxopentanoic acid + L-Glutamate (R02199, EC 2.6.1.42). Catalysed by branched-chain amino acid aminotransferase: ilvE, V6C41_15175, V6C41_19610.
